MapMan bin: Photosynthesis > photophosphorylation > chlororespiration > NADH dehydrogenase-like (NDH) complex > subcomplex B > component PnsB5/NDH18
Species: Setaria italica
Database: MapMan bin assignment (PLAZA 5.0)
Identifier: 1.1.8.1.3.5
Parent bin: Photosynthesis > photophosphorylation > chlororespiration > NADH dehydrogenase-like (NDH) complex > subcomplex B

Genes assigned to this bin (1):
- Seita.5G438900
